Organism: Dermatophilus congolensis. Proteins placed by automatic annotation (unreviewed entries).

Member: ribonucleoside-diphosphate reductase (EC 1.17.4.1). Genes: nrdE2_1 (SAMEA4475696_00623, A0A239VAC0), nrdF2 (SAMEA4475696_00624, A0A239VAD5)
  a 2'-deoxyribonucleoside 5'-diphosphate + [thioredoxin]-disulfide + H2O = a ribonucleoside 5'-diphosphate + [thioredoxin]-dithiol [RHEA:23252]

Pathway: DNA replication (genetic information processing) in Dermatophilus congolensis.
